Fructose and mannose metabolism - Candidatus Babela massiliensis
KEGG pathway dpb00051
Organism: Candidatus Babela massiliensis (Prokaryotes > Bacteria > Bacteria incertae sedis > Babela)
Derived from the reference map by orthology, which does not show that the pathway is active here.
Only part of this genome's gene assignments is listed here.
Class: Metabolism > Carbohydrate metabolism

## Reactions
D-Mannose 6-phosphate <=> D-Mannose 1-phosphate (R01818, EC 5.4.2.8). Catalysed by phosphomannomutase / phosphoglucomutase: algC (BABL1_gene_722).
GDP-mannose => GDP-4-dehydro-6-deoxy-D-mannose. GDP-mannose <=> GDP-4-dehydro-6-deoxy-D-mannose + H2O (R00888, EC 4.2.1.47). Catalysed by GDPmannose 4,6-dehydratase: gmd (BABL1_gene_270).
D-Glyceraldehyde 3-phosphate <=> Glycerone phosphate (R01015, EC 5.3.1.1). Catalysed by triosephosphate isomerase (TIM): pgk_tpi (BABL1_gene_227).
